Fatty acid biosynthesis - Limosilactobacillus panis
KEGG pathway lpas00061
Organism: Limosilactobacillus panis (Prokaryotes > Bacteria > Bacilli > Limosilactobacillus)
Projected from a reference pathway through KEGG orthologs, so not all of it need apply to this organism.
Class: Metabolism > Lipid metabolism

[Fatty acid biosynthesis, elongation (module M00083, complete in this genome)]
1. Acetyl-[acyl-carrier protein] + Malonyl-[acyl-carrier protein] => Acetoacetyl-[acp]. Acetyl-[acyl-carrier protein] + Malonyl-[acyl-carrier protein] <=> Acetoacetyl-[acp] + CO2 + Acyl-carrier protein (R04355, EC 2.3.1.179). Catalysed by 3-oxoacyl-[acyl-carrier-protein] synthase II: fabF (KZE55_05650).
2. Acetoacetyl-[acp] <=> (3R)-3-Hydroxybutanoyl-[acyl-carrier protein]. (3R)-3-Hydroxybutanoyl-[acyl-carrier protein] + NADP+ <=> Acetoacetyl-[acp] + NADPH + H+ (R04533, EC 1.1.1.100). Catalysed by 3-oxoacyl-[acyl-carrier protein] reductase: fabG (KZE55_05655).
3. (3R)-3-Hydroxybutanoyl-[acyl-carrier protein] <=> But-2-enoyl-[acyl-carrier protein]. (3R)-3-Hydroxybutanoyl-[acyl-carrier protein] <=> But-2-enoyl-[acyl-carrier protein] + H2O (R04428, EC 4.2.1.59). Catalysed by 3-hydroxyacyl-[acyl-carrier-protein] dehydratase: fabZ (KZE55_05640), fabZ (KZE55_05680).
4. But-2-enoyl-[acyl-carrier protein] <=> Butyryl-[acp]. Butyryl-[acp] + NAD+ <=> But-2-enoyl-[acyl-carrier protein] + NADH + H+ (R04429, EC 1.3.1.9). Catalysed by enoyl-[acyl-carrier protein] reductase I: fabI (KZE55_05620). Alternatively: Butyryl-[acp] + NADP+ <=> But-2-enoyl-[acyl-carrier protein] + NADPH + H+ (R04430, EC 1.3.1.10). Catalysed by enoyl-[acyl-carrier protein] reductase I: fabI.
5. Butyryl-[acp] + Malonyl-[acyl-carrier protein] => 3-Oxohexanoyl-[acp]. Butyryl-[acp] + Malonyl-[acyl-carrier protein] <=> 3-Oxohexanoyl-[acp] + CO2 + Acyl-carrier protein (R04952, EC 2.3.1.179). Catalysed by 3-oxoacyl-[acyl-carrier-protein] synthase II: fabF.
6. 3-Oxohexanoyl-[acp] <=> (3R)-3-Hydroxyhexanoyl-[acyl-carrier protein]. (3R)-3-Hydroxyhexanoyl-[acyl-carrier protein] + NADP+ <=> 3-Oxohexanoyl-[acp] + NADPH + H+ (R04953, EC 1.1.1.100). Catalysed by 3-oxoacyl-[acyl-carrier protein] reductase: fabG.
7. (3R)-3-Hydroxyhexanoyl-[acyl-carrier protein] <=> trans-Hex-2-enoyl-[acp]. (3R)-3-Hydroxyhexanoyl-[acyl-carrier protein] <=> trans-Hex-2-enoyl-[acp] + H2O (R04954, EC 4.2.1.59). Catalysed by 3-hydroxyacyl-[acyl-carrier-protein] dehydratase: fabZ.
8. trans-Hex-2-enoyl-[acp] <=> Hexanoyl-[acp]. Hexanoyl-[acp] + NAD+ <=> trans-Hex-2-enoyl-[acp] + NADH + H+ (R04955, EC 1.3.1.9). Catalysed by enoyl-[acyl-carrier protein] reductase I: fabI. Alternatively: Hexanoyl-[acp] + NADP+ <=> trans-Hex-2-enoyl-[acp] + NADPH + H+ (R04956, EC 1.3.1.10). Catalysed by enoyl-[acyl-carrier protein] reductase I: fabI.
9. Hexanoyl-[acp] + Malonyl-[acyl-carrier protein] => 3-Oxooctanoyl-[acp]. Hexanoyl-[acp] + Malonyl-[acyl-carrier protein] <=> 3-Oxooctanoyl-[acp] + CO2 + Acyl-carrier protein (R04957, EC 2.3.1.179). Catalysed by 3-oxoacyl-[acyl-carrier-protein] synthase II: fabF.
10. 3-Oxooctanoyl-[acp] <=> (3R)-3-Hydroxyoctanoyl-[acyl-carrier protein]. (3R)-3-Hydroxyoctanoyl-[acyl-carrier protein] + NADP+ <=> 3-Oxooctanoyl-[acp] + NADPH + H+ (R04536, EC 1.1.1.100). Catalysed by 3-oxoacyl-[acyl-carrier protein] reductase: fabG.
11. (3R)-3-Hydroxyoctanoyl-[acyl-carrier protein] <=> trans-Oct-2-enoyl-[acp]. (3R)-3-Hydroxyoctanoyl-[acyl-carrier protein] <=> trans-Oct-2-enoyl-[acp] + H2O (R04537, EC 4.2.1.59). Catalysed by 3-hydroxyacyl-[acyl-carrier-protein] dehydratase: fabZ.
12. trans-Oct-2-enoyl-[acp] <=> Octanoyl-[acp]. Octanoyl-[acp] + NAD+ <=> trans-Oct-2-enoyl-[acp] + NADH + H+ (R04958, EC 1.3.1.9). Catalysed by enoyl-[acyl-carrier protein] reductase I: fabI. Alternatively: Octanoyl-[acp] + NADP+ <=> trans-Oct-2-enoyl-[acp] + NADPH + H+ (R04959, EC 1.3.1.10). Catalysed by enoyl-[acyl-carrier protein] reductase I: fabI.
13. Octanoyl-[acp] + Malonyl-[acyl-carrier protein] => 3-Oxodecanoyl-[acp]. Octanoyl-[acp] + Malonyl-[acyl-carrier protein] <=> 3-Oxodecanoyl-[acp] + CO2 + Acyl-carrier protein (R04960, EC 2.3.1.179). Catalysed by 3-oxoacyl-[acyl-carrier-protein] synthase II: fabF.
14. 3-Oxodecanoyl-[acp] <=> (3R)-3-Hydroxydecanoyl-[acyl-carrier protein]. (3R)-3-Hydroxydecanoyl-[acyl-carrier protein] + NADP+ <=> 3-Oxodecanoyl-[acp] + NADPH (R04534, EC 1.1.1.100). Catalysed by 3-oxoacyl-[acyl-carrier protein] reductase: fabG.
15. (3R)-3-Hydroxydecanoyl-[acyl-carrier protein] <=> trans-Dec-2-enoyl-[acp]. (3R)-3-Hydroxydecanoyl-[acyl-carrier protein] <=> trans-Dec-2-enoyl-[acp] + H2O (R04535, EC 4.2.1.59). Catalysed by 3-hydroxyacyl-[acyl-carrier-protein] dehydratase: fabZ.
16. trans-Dec-2-enoyl-[acp] <=> Decanoyl-[acp]. Decanoyl-[acp] + NAD+ <=> trans-Dec-2-enoyl-[acp] + NADH + H+ (R04961, EC 1.3.1.9). Catalysed by enoyl-[acyl-carrier protein] reductase I: fabI. Alternatively: Decanoyl-[acp] + NADP+ <=> trans-Dec-2-enoyl-[acp] + NADPH + H+ (R04962, EC 1.3.1.10). Catalysed by enoyl-[acyl-carrier protein] reductase I: fabI.
17. Decanoyl-[acp] + Malonyl-[acyl-carrier protein] => 3-Oxododecanoyl-[acp]. Decanoyl-[acp] + Malonyl-[acyl-carrier protein] <=> 3-Oxododecanoyl-[acp] + CO2 + Acyl-carrier protein (R04963, EC 2.3.1.179). Catalysed by 3-oxoacyl-[acyl-carrier-protein] synthase II: fabF.
18. 3-Oxododecanoyl-[acp] <=> (3R)-3-Hydroxydodecanoyl-[acyl-carrier protein]. (3R)-3-Hydroxydodecanoyl-[acyl-carrier protein] + NADP+ <=> 3-Oxododecanoyl-[acp] + NADPH + H+ (R04964, EC 1.1.1.100). Catalysed by 3-oxoacyl-[acyl-carrier protein] reductase: fabG.
19. (3R)-3-Hydroxydodecanoyl-[acyl-carrier protein] <=> trans-Dodec-2-enoyl-[acp]. (3R)-3-Hydroxydodecanoyl-[acyl-carrier protein] <=> trans-Dodec-2-enoyl-[acp] + H2O (R04965, EC 4.2.1.59). Catalysed by 3-hydroxyacyl-[acyl-carrier-protein] dehydratase: fabZ.
20. trans-Dodec-2-enoyl-[acp] <=> Dodecanoyl-[acyl-carrier protein]. Dodecanoyl-[acyl-carrier protein] + NAD+ <=> trans-Dodec-2-enoyl-[acp] + NADH + H+ (R04724, EC 1.3.1.9). Catalysed by enoyl-[acyl-carrier protein] reductase I: fabI. Alternatively: Dodecanoyl-[acyl-carrier protein] + NADP+ <=> trans-Dodec-2-enoyl-[acp] + NADPH + H+ (R04725, EC 1.3.1.10). Catalysed by enoyl-[acyl-carrier protein] reductase I: fabI.
21. Dodecanoyl-[acyl-carrier protein] + Malonyl-[acyl-carrier protein] => 3-Oxotetradecanoyl-[acp]. Dodecanoyl-[acyl-carrier protein] + Malonyl-[acyl-carrier protein] <=> 3-Oxotetradecanoyl-[acp] + CO2 + Acyl-carrier protein (R04726, EC 2.3.1.179). Catalysed by 3-oxoacyl-[acyl-carrier-protein] synthase II: fabF.
22. 3-Oxotetradecanoyl-[acp] <=> (3R)-3-Hydroxytetradecanoyl-[acyl-carrier protein]. (3R)-3-Hydroxytetradecanoyl-[acyl-carrier protein] + NADP+ <=> 3-Oxotetradecanoyl-[acp] + NADPH + H+ (R04566, EC 1.1.1.100). Catalysed by 3-oxoacyl-[acyl-carrier protein] reductase: fabG.
23. (3R)-3-Hydroxytetradecanoyl-[acyl-carrier protein] <=> trans-Tetradec-2-enoyl-[acp]. (3R)-3-Hydroxytetradecanoyl-[acyl-carrier protein] <=> trans-Tetradec-2-enoyl-[acp] + H2O (R04568, EC 4.2.1.59). Catalysed by 3-hydroxyacyl-[acyl-carrier-protein] dehydratase: fabZ.
24. trans-Tetradec-2-enoyl-[acp] <=> Tetradecanoyl-[acp]. Tetradecanoyl-[acp] + NAD+ <=> trans-Tetradec-2-enoyl-[acp] + NADH + H+ (R04966, EC 1.3.1.9). Catalysed by enoyl-[acyl-carrier protein] reductase I: fabI. Alternatively: Tetradecanoyl-[acp] + NADP+ <=> trans-Tetradec-2-enoyl-[acp] + NADPH + H+ (R04967, EC 1.3.1.10). Catalysed by enoyl-[acyl-carrier protein] reductase I: fabI.
25. Tetradecanoyl-[acp] + Malonyl-[acyl-carrier protein] => 3-Oxohexadecanoyl-[acp]. Tetradecanoyl-[acp] + Malonyl-[acyl-carrier protein] <=> 3-Oxohexadecanoyl-[acp] + CO2 + Acyl-carrier protein (R04968, EC 2.3.1.179). Catalysed by 3-oxoacyl-[acyl-carrier-protein] synthase II: fabF.
26. 3-Oxohexadecanoyl-[acp] <=> (3R)-3-Hydroxypalmitoyl-[acyl-carrier protein]. (3R)-3-Hydroxypalmitoyl-[acyl-carrier protein] + NADP+ <=> 3-Oxohexadecanoyl-[acp] + NADPH + H+ (R04543, EC 1.1.1.100). Catalysed by 3-oxoacyl-[acyl-carrier protein] reductase: fabG.
27. (3R)-3-Hydroxypalmitoyl-[acyl-carrier protein] <=> trans-Hexadec-2-enoyl-[acp]. (3R)-3-Hydroxypalmitoyl-[acyl-carrier protein] <=> trans-Hexadec-2-enoyl-[acp] + H2O (R04544, EC 4.2.1.59). Catalysed by 3-hydroxyacyl-[acyl-carrier-protein] dehydratase: fabZ.
28. trans-Hexadec-2-enoyl-[acp] <=> Hexadecanoyl-[acp]. Hexadecanoyl-[acp] + NAD+ <=> trans-Hexadec-2-enoyl-[acp] + NADH + H+ (R04969, EC 1.3.1.9). Catalysed by enoyl-[acyl-carrier protein] reductase I: fabI. Alternatively: Hexadecanoyl-[acp] + NADP+ <=> trans-Hexadec-2-enoyl-[acp] + NADPH + H+ (R04970, EC 1.3.1.10). Catalysed by enoyl-[acyl-carrier protein] reductase I: fabI.

[Fatty acid biosynthesis, initiation (module M00082, complete in this genome)]
1. Acetyl-CoA <=> Malonyl-CoA. ATP + Acetyl-CoA + HCO3- <=> ADP + Orthophosphate + Malonyl-CoA (R00742, EC 6.4.1.2). Catalysed by acetyl-CoA carboxylase, biotin carboxylase subunit: accC (KZE55_05635); acetyl-CoA carboxylase carboxyl transferase subunit alpha: KZE55_05625; acetyl-CoA carboxylase carboxyl transferase subunit beta: accD (KZE55_05630); acetyl-CoA carboxylase biotin carboxyl carrier protein: KZE55_05645.
2. Malonyl-CoA => Malonyl-[acyl-carrier protein]. Malonyl-CoA + Acyl-carrier protein <=> CoA + Malonyl-[acyl-carrier protein] (R01626, EC 2.3.1.39). Catalysed by [acyl-carrier-protein] S-malonyltransferase: KZE55_05660.
3. From the substrate of step 1: Acetyl-CoA => Acetyl-[acyl-carrier protein]. Reaction R01624. No gene is listed for this step.
4. Acetyl-[acyl-carrier protein] + Malonyl-[acyl-carrier protein] => Acetoacetyl-[acp]. Reaction R04355 (fabF), as in step 1 of module M00083.
  Alternative to steps 3-4: Acetyl-CoA + Malonyl-[acyl-carrier protein] => Acetoacetyl-[acp]. Acetyl-CoA + Malonyl-[acyl-carrier protein] <=> Acetoacetyl-[acp] + CoA + CO2 (R10707, EC 2.3.1.180). Catalysed by 3-oxoacyl-[acyl-carrier-protein] synthase III: KZE55_05670.

[Further reactions]
  Acyl-[acyl-carrier protein] + Malonyl-[acyl-carrier protein] => 3-Oxoacyl-[acyl-carrier protein]. Acyl-[acyl-carrier protein] + Malonyl-[acyl-carrier protein] <=> 3-Oxoacyl-[acyl-carrier protein] + CO2 + Acyl-carrier protein (R02768, EC 2.3.1.179). Catalysed by 3-oxoacyl-[acyl-carrier-protein] synthase II: fabF.
  3-Oxoacyl-[acyl-carrier protein] <=> (3R)-3-Hydroxyacyl-[acyl-carrier protein]. (3R)-3-Hydroxyacyl-[acyl-carrier protein] + NADP+ <=> 3-Oxoacyl-[acyl-carrier protein] + NADPH + H+ (R02767, EC 1.1.1.100). Catalysed by 3-oxoacyl-[acyl-carrier protein] reductase: fabG.
  (3R)-3-Hydroxyacyl-[acyl-carrier protein] <=> trans-2,3-Dehydroacyl-[acyl-carrier protein]. (3R)-3-Hydroxyacyl-[acyl-carrier protein] <=> trans-2,3-Dehydroacyl-[acyl-carrier protein] + H2O (R10208, EC 4.2.1.59). Catalysed by 3-hydroxyacyl-[acyl-carrier-protein] dehydratase: fabZ.
  trans-2,3-Dehydroacyl-[acyl-carrier protein] <=> Acyl-[acyl-carrier protein]. Acyl-[acyl-carrier protein] + NAD+ <=> trans-2,3-Dehydroacyl-[acyl-carrier protein] + NADH + H+ (R01403, EC 1.3.1.9). Catalysed by enoyl-[acyl-carrier protein] reductase I: fabI.
  trans-2,3-Dehydroacyl-[acyl-carrier protein] <=> Acyl-[acyl-carrier protein]. Acyl-[acyl-carrier protein] + NADP+ <=> trans-2,3-Dehydroacyl-[acyl-carrier protein] + NADPH + H+ (R01404, EC 1.3.1.10). Catalysed by enoyl-[acyl-carrier protein] reductase I: fabI.
  Hexadecanoyl-[acp] + Malonyl-[acyl-carrier protein] => 3-Oxostearoyl-[acp]. Hexadecanoyl-[acp] + Malonyl-[acyl-carrier protein] <=> 3-Oxostearoyl-[acp] + Acyl-carrier protein + CO2 (R07762, EC 2.3.1.179). Catalysed by 3-oxoacyl-[acyl-carrier-protein] synthase II: fabF.
  3-Oxostearoyl-[acp] <=> (3R)-3-Hydroxyoctadecanoyl-[acyl-carrier protein]. 3-Oxostearoyl-[acp] + NADPH + H+ <=> (3R)-3-Hydroxyoctadecanoyl-[acyl-carrier protein] + NADP+ (R07763, EC 1.1.1.100). Catalysed by 3-oxoacyl-[acyl-carrier protein] reductase: fabG.
  (3R)-3-Hydroxyoctadecanoyl-[acyl-carrier protein] <=> (2E)-Octadecenoyl-[acp]. (3R)-3-Hydroxyoctadecanoyl-[acyl-carrier protein] <=> (2E)-Octadecenoyl-[acp] + H2O (R07764, EC 2.3.1.-, 4.2.1.-). Catalysed by 3-hydroxyacyl-[acyl-carrier-protein] dehydratase: fabZ.
  (2E)-Octadecenoyl-[acp] <=> Octadecanoyl-[acyl-carrier protein]. (2E)-Octadecenoyl-[acp] + NADH + H+ <=> Octadecanoyl-[acyl-carrier protein] + NAD+ (R07765, EC 1.3.1.9). Catalysed by enoyl-[acyl-carrier protein] reductase I: fabI.

[Other genes on the map]
  KZE55_05665: acyl carrier protein [K02078]
  acpP (KZE55_06345): acyl carrier protein [K02078]

[Modules complete in this genome]
  Fatty acid biosynthesis, initiation (M00082)
  Fatty acid biosynthesis, elongation (M00083)
